Organism: Oryza alta
Source: MapMan bin assignment (PLAZA 5.0)

Genes assigned to this bin (28):
GWHGAZTO015465, GWHGAZTO062706, GWHGAZTO053470, GWHGAZTO033154, GWHGAZTO088037, GWHGAZTO031154, GWHGAZTO017775, GWHGAZTO037252, GWHGAZTO085907, GWHGAZTO028324, GWHGAZTO000449, GWHGAZTO028323, GWHGAZTO015467, GWHGAZTO002557, GWHGAZTO028326, GWHGAZTO080832, GWHGAZTO037033, GWHGAZTO045532, GWHGAZTO006470, GWHGAZTO055009, GWHGAZTO058811, GWHGAZTO082184, GWHGAZTO010512, GWHGAZTO031491, GWHGAZTO041005,
GWHGAZTO039324, GWHGAZTO031153, GWHGAZTO022073

MapMan bin: Solute transport > primary active transport > ABC superfamily > ABC1 family > subfamily ABCC transporter
Identifier: 24.1.3.1.2
Parent bin: Solute transport > primary active transport > ABC superfamily > ABC1 family
